Fatty acids biosynthesis in Pseudohongiella spirulinae KCTC 32221

Genome GCF_001444425.1 (Gammaproteobacteria); 13 of 15 orthologous groups present.

- AccA, Acetyl-CoA carboxylase alpha subunit (COG0825; EC 6.4.1.2): PS2015_RS06945 (WP_058021535.1, 317 aa)
- AccB, Biotin carboxyl carrier protein (COG0511): PS2015_RS02530 (WP_058020688.1, 155 aa), PS2015_RS05090 (WP_058021208.1, 599 aa), PS2015_RS10610 (WP_058022219.1, 598 aa)
- AccC, Biotin carboxylase (COG0439; EC 6.3.4.14): PS2015_RS02525 (WP_058020687.1, 449 aa), PS2015_RS05085 (WP_058021207.1, 471 aa), PS2015_RS15080 (WP_058023003.1, 408 aa)
- AccD, Acetyl-CoA carboxylase beta subunit (COG0777; EC 6.4.1.2): PS2015_RS09230 (WP_058021928.1, 292 aa)
- FabH, 3-oxoacyl-[acyl-carrier-protein] synthase III (COG0332; EC 2.3.1.41;EC 2.3.1.180): PS2015_RS06680 (WP_058021487.1, 379 aa)
- FabG, 3-oxoacyl-[acyl-carrier-protein] reductase (COG1028; EC 1.1.1.100): PS2015_RS00660 (WP_058020356.1, 242 aa), PS2015_RS02720 (WP_058020736.1, 266 aa), PS2015_RS03940 (WP_058021004.1, 276 aa), PS2015_RS04130 (WP_058021039.1, 230 aa), PS2015_RS04550 (WP_058021114.1, 245 aa), PS2015_RS06235 (WP_058021408.1, 239 aa), PS2015_RS06755 (WP_058021500.1, 256 aa), PS2015_RS07515 (WP_058021631.1, 248 aa), PS2015_RS07680 (WP_058023209.1, 257 aa), PS2015_RS08195 (WP_058021743.1, 254 aa), PS2015_RS10520 (WP_058022203.1, 254 aa), PS2015_RS10525 (WP_211271210.1, 279 aa), PS2015_RS13755 (WP_237113335.1, 255 aa), PS2015_RS14520 (WP_058022903.1, 254 aa), PS2015_RS14550 (WP_058022908.1, 223 aa), PS2015_RS15110 (WP_058023009.1, 270 aa)
- FabA, 3-hydroxymyristoyl/3-hydroxydecanoyl-[acyl carrier protein] dehydratase (COG0764; EC 4.2.1.59): PS2015_RS02550 (WP_058020692.1, 175 aa), PS2015_RS06920 (WP_237113402.1, 147 aa)
- FabB, 3-oxoacyl-[acyl-carrier-protein] synthase (COG0304; EC 2.3.1.41): PS2015_RS02545 (WP_058020691.1, 405 aa), PS2015_RS07525 (WP_082628218.1, 417 aa), PS2015_RS10975 (WP_058022285.1, 637 aa)
- PaaJ, Acetyl-CoA acetyltransferase (COG0183; EC 2.3.1.9): PS2015_RS04055 (WP_058021024.1, 404 aa), PS2015_RS04210 (WP_058021051.1, 393 aa), PS2015_RS04305 (WP_058021069.1, 399 aa), PS2015_RS08030 (WP_058021717.1, 395 aa), PS2015_RS11840 (WP_058022432.1, 393 aa), PS2015_RS13000 (WP_058022633.1, 431 aa), PS2015_RS14045 (WP_211271227.1, 405 aa)
- FadB, 3-hydroxyacyl-CoA dehydrogenase (COG1250; EC 1.1.1.35): PS2015_RS04060 (WP_058021025.1, 700 aa), PS2015_RS06250 (WP_058021411.1, 290 aa), PS2015_RS07065 (WP_058021555.1, 713 aa), PS2015_RS12995 (WP_058022632.1, 675 aa)
- CaiD, Enoyl-CoA hydratase/carnithine racemase (COG1024; EC 4.2.1.17;EC 4.2.1.149): PS2015_RS04060 (WP_058021025.1, 700 aa), PS2015_RS05705 (WP_058021320.1, 289 aa), PS2015_RS06555 (WP_058021463.1, 275 aa), PS2015_RS07065 (WP_058021555.1, 713 aa), PS2015_RS08965 (WP_058021883.1, 272 aa), PS2015_RS11100 (WP_058023295.1, 253 aa), PS2015_RS12995 (WP_058022632.1, 675 aa), PS2015_RS14050 (WP_058022819.1, 264 aa)
- CaiA, Acyl-CoA dehydrogenase (COG1960; EC 1.3.99.-): PS2015_RS03945 (WP_058021005.1, 399 aa), PS2015_RS03950 (WP_058021006.1, 377 aa), PS2015_RS04050 (WP_058021023.1, 382 aa), PS2015_RS04100 (WP_058021033.1, 416 aa), PS2015_RS04105 (WP_058021034.1, 381 aa), PS2015_RS06660 (WP_058021483.1, 601 aa), PS2015_RS06760 (WP_058021501.1, 382 aa), PS2015_RS08950 (WP_058021880.1, 387 aa), PS2015_RS10515 (WP_058022202.1, 404 aa), PS2015_RS12985 (WP_058022631.1, 736 aa), PS2015_RS13415 (WP_058023376.1, 596 aa), PS2015_RS13700 (WP_058022758.1, 388 aa), PS2015_RS15220 (WP_058023028.1, 395 aa)
- AcpP, Acyl carrier protein (COG0236): PS2015_RS01950 (WP_058020589.1, 94 aa), PS2015_RS06355 (WP_058021428.1, 82 aa), PS2015_RS07520 (WP_058021632.1, 77 aa), PS2015_RS11085 (WP_058022303.1, 93 aa)
Not found in this genome: FabD (COG0331), FabI (COG0623)
